Pathway: Citrate cycle (TCA cycle) - Sporomusa intestinalis JCM 13218
KEGG pathway sspr00020
Organism: Sporomusa intestinalis JCM 13218
Derived from the reference map by orthology, which does not show that the pathway is active here.
Only part of this genome's gene assignments is listed here.
Class: Metabolism > Carbohydrate metabolism

The citrate cycle (TCA cycle, Krebs cycle) is an important aerobic pathway for the final steps of the oxidation of carbohydrates and fatty acids. The cycle starts with acetyl-CoA, the activated form of acetate, derived from glycolysis and pyruvate oxidation for carbohydrates and from beta oxidation of fatty acids. The two-carbon acetyl group in acetyl-CoA is transferred to the four-carbon compound of oxaloacetate to form the six-carbon compound of citrate. In a series of reactions two carbons in citrate are oxidized to CO2 and the reaction pathway supplies NADH for use in the oxidative phosphorylation and other metabolic processes. The pathway also supplies important precursor metabolites including 2-oxoglutarate. At the end of the cycle the remaining four-carbon part is transformed back to oxaloacetate. According to the genome sequence data, many organisms seem to lack genes for the full cycle, but contain genes for specific segments.

Reactions
* Enzyme N6-(dihydrolipoyl)lysine <=> Enzyme N6-(lipoyl)lysine. Enzyme N6-(dihydrolipoyl)lysine + NAD+ <=> Enzyme N6-(lipoyl)lysine + NADH + H+ (R07618, EC 1.8.1.4). Catalysed by dihydrolipoyl dehydrogenase: lpdA_1 (JCM13218_10730).
